NAD(+) biosynthesis in Salegentibacter holothuriorum

Class: Cofactor biosynthesis. Proteins placed by automatic annotation (unreviewed entries).

Sub-pathway: iminoaspartate from L-aspartate (oxidase route)
Step 1 of 1: L-aspartate oxidase (EC 1.4.3.16). Genes: SAMN05660776_0556 (A0A1T5AGU9)
  L-aspartate + O2 = iminosuccinate + H2O2 [RHEA:25876]

Sub-pathway: nicotinate D-ribonucleotide from nicotinate
Step 1 of 1: nicotinate phosphoribosyltransferase (EC 6.3.4.21). Genes: SAMN05660776_1684 (A0A1T5C0R5)
  5-phospho-alpha-D-ribose 1-diphosphate + nicotinate + ATP + H2O = nicotinate beta-D-ribonucleotide + ADP + phosphate + diphosphate [RHEA:36163]

Sub-pathway: quinolinate from L-kynurenine
Step 1 of 3: kynurenine 3-monooxygenase (EC 1.14.13.9). Genes: kmo (SAMN05660776_2400, A0A1T5D4V6)
  L-kynurenine + NADPH + O2 + H(+) = 3-hydroxy-L-kynurenine + NADP(+) + H2O [RHEA:20545]
Step 2 of 3: kynureninase (EC 3.7.1.3). Genes: kynU (SAMN05660776_2389, A0A1T5D4K3)
  3-hydroxy-L-kynurenine + H2O = 3-hydroxyanthranilate + L-alanine + H(+) [RHEA:25143]
  L-kynurenine + H2O = anthranilate + L-alanine + H(+) [RHEA:16813]
Step 3 of 3: 3-hydroxyanthranilate 3,4-dioxygenase (EC 1.13.11.6). Genes: nbaC (SAMN05660776_1450, A0A1T5BSM8)
  3-hydroxyanthranilate + O2 = (2Z,4Z)-2-amino-3-carboxymuconate 6-semialdehyde [RHEA:17953]

Sub-pathway: quinolinate from iminoaspartate
Step 1 of 1: quinolinate synthase (EC 2.5.1.72). Genes: nadA (SAMN05660776_0555, A0A1T5AHC3)
  iminosuccinate + dihydroxyacetone phosphate = quinolinate + phosphate + 2 H2O + H(+) [RHEA:25888]

Sub-pathway: nicotinate D-ribonucleotide from quinolinate
Step 1 of 1: nicotinate-nucleotide diphosphorylase (carboxylating) (EC 2.4.2.19). Genes: SAMN05660776_0571 (A0A1T5AHK6)
  nicotinate beta-D-ribonucleotide + CO2 + diphosphate = quinolinate + 5-phospho-alpha-D-ribose 1-diphosphate + 2 H(+) [RHEA:12733]

Sub-pathway: deamido-NAD(+) from nicotinate D-ribonucleotide
Step 1 of 1: nicotinate-nucleotide adenylyltransferase (EC 2.7.7.18). Genes: nadD (SAMN05660776_1424, A0A1T5BRM9)
  nicotinate beta-D-ribonucleotide + ATP + H(+) = deamido-NAD(+) + diphosphate [RHEA:22860]

Sub-pathway: NAD(+) from deamido-NAD(+) (ammonia route)
Step 1 of 1: NAD(+) synthase (EC 6.3.1.5). Genes: SAMN05660776_1907 (A0A1T5CG79)
  deamido-NAD(+) + NH4(+) + ATP = AMP + diphosphate + NAD(+) + H(+) [RHEA:21188]
